Malonyl-CoA biosynthesis in Helicobacter magdeburgensis

Class: Lipid metabolism. Proteins placed by automatic annotation (unreviewed entries).

Sub-pathway: malonyl-CoA from acetyl-CoA
Step 1 of 1: biotin carboxylase (EC 6.3.4.14). Genes: LS74_007690 (A0A4U8SXZ4), LS74_000115 (A0A4U8T374)
  N(6)-biotinyl-L-lysyl-[protein] + hydrogencarbonate + ATP = N(6)-carboxybiotinyl-L-lysyl-[protein] + ADP + phosphate + H(+) [RHEA:13501]
Step 1 of 1: acetyl-CoA carboxytransferase (EC 2.1.3.15). Genes: accA (LS74_006700, A0A4U8SYQ4), accD (LS74_003170, A0A4U8T1J3)
  N(6)-carboxybiotinyl-L-lysyl-[protein] + acetyl-CoA = N(6)-biotinyl-L-lysyl-[protein] + malonyl-CoA [RHEA:54728]
